Coenzyme metabolism > S-adenosyl methionine (SAM) cycle
Glycine max, MapMan bin assignment (MapMan store resource 533)

Identifier: 7.3
Parent bin: Coenzyme metabolism
Child terms with annotated genes: Coenzyme metabolism > S-adenosyl methionine (SAM) cycle > S-adenosyl methionine synthetase (MAT) (10); Coenzyme metabolism > S-adenosyl methionine (SAM) cycle > S-adenosyl homocysteine hydrolase (SAHH) (3)

Coenzyme metabolism > S-adenosyl methionine (SAM) cycle > S-adenosyl methionine synthetase (MAT) (10):
- LOC100805448 (S-adenosylmethionine synthase 3)
- LOC100787994 (S-adenosylmethionine synthase)
- LOC100799139 (S-adenosylmethionine synthase)
- LOC100794248 (S-adenosylmethionine synthase 3)
- LOC100777009 (S-adenosylmethionine synthase-like)
- LOC100820392 (S-adenosylmethionine synthase)
- LOC100778809 (S-adenosylmethionine synthase 1)
- LOC100777770 (S-adenosylmethionine synthase 1)
- LOC100812341 (S-adenosylmethionine synthase 1)
- LOC100816602 (S-adenosylmethionine synthase 1)

Coenzyme metabolism > S-adenosyl methionine (SAM) cycle > S-adenosyl homocysteine hydrolase (SAHH) (3):
- LOC100786939 (adenosylhomocysteinase)
- LOC100787210 (adenosylhomocysteinase)
- LOC100815953 (adenosylhomocysteinase-like)
